# Photosynthesis > photophosphorylation > photosystem I > PS-I complex > component PsaN

Organism: Populus trichocarpa
Source: MapMan bin assignment (PLAZA 5.0)

Genes assigned to this bin (2):
- LOC7466740 (photosystem I reaction center subunit N, chloroplastic)
- LOC7466843 (photosystem I reaction center subunit N, chloroplastic)

Identifier: 1.1.4.2.14
Parent bin: Photosynthesis > photophosphorylation > photosystem I > PS-I complex
